# Chromatin organisation > DNA methylation > RNA-directed DNA methylation (RdDM) pathway > methyl-DNA-binding factor (SUVH2/9)

Organism: Eragrostis curvula
Source: MapMan bin assignment (PLAZA 5.0)

Genes assigned to this bin (1):
- EJB05_47570

Identifier: 12.5.1.1
Parent bin: Chromatin organisation > DNA methylation > RNA-directed DNA methylation (RdDM) pathway
